Organism: Ruthenibacterium lactatiformans, genome GCF_900683755.1 (Clostridia); 1 of 9 orthologous groups of one pathway present.

- LpxD, UDP-3-O-[3-hydroxymyristoyl] glucosamine N-acyltransferase (COG1044; EC 2.3.1.191): E4L75_RS09855 (WP_165860714.1, 214 aa), E4L75_RS09895 (WP_119981384.1, 226 aa), E4L75_RS14415 (WP_055081114.1, 540 aa), E4L75_RS14420 (WP_119980451.1, 178 aa)
Not found in this genome: LpxA (COG1043), LpxC (COG0774), LpxB (COG0763), LpxK (COG1663), KdsA (COG2877), KdsB (COG1212), KdtA (COG1519), LpxP (COG1560)

Pathway or system: Lipid A biosynthesis.
